Organism: Miscanthus sinensis
Source: MapMan bin assignment (PLAZA 5.0)

Genes assigned to this bin (3):
- Misin11G248500
- Misin11G248700
- MisinT431200

MapMan bin: Coenzyme metabolism > chlorophyll metabolism > chlorophyll biosynthesis > magnesium-chelatase complex > component CHLH
Identifier: 7.13.1.1.2
Parent bin: Coenzyme metabolism > chlorophyll metabolism > chlorophyll biosynthesis > magnesium-chelatase complex
